Transport, periplasmatic in Fusobacterium perfoetens ATCC 29250 (part 1 of 2)
Subsystem of AGORA2 Fusobacterium perfoetens ATCC 29250, a genome-scale metabolic model of Fusobacterium perfoetens ATCC 29250, version 2.01. It holds 250 reactions.

1. meso-2,6-Diaminoheptanedioate diffusion extracellular to periplasm (26DAP_Mtex)
   meso-2,6-Diaminoheptanedioate [extracellular space] <=> meso-2,6-Diaminoheptanedioate [periplasm]

2. meso-2,6-Diaminoheptanedioate transport via proton symport, reversible, periplasmatic (26DAPt2rpp)
   meso-2,6-Diaminoheptanedioate [periplasm] + H+ [periplasm] <=> meso-2,6-Diaminoheptanedioate [cytosol] + H+ [cytosol]

3. N-acetyl-D-glucosamine diffusion extracellular to periplasm (ACGAMtex)
   N-acetyl-D-glucosamine [extracellular space] <=> N-acetyl-D-glucosamine [periplasm]

4. N-Acetyl-D-glucosamine transport via PEP:Pyr PTS, periplasmatic (ACGAptspp)
   N-acetyl-D-glucosamine [periplasm] + Phosphoenolpyruvate [cytosol] => N-acetyl-D-glucosamine 6-phosphate(2-) [cytosol] + Pyruvate [cytosol]

5. acetate diffusion extracellular to periplasm (ACtex)
   Acetate [extracellular space] <=> Acetate [periplasm]

6. acetate transporter, periplasmatic (ACtrpp)
   Acetate [periplasm] <=> Acetate [cytosol]

7. L-alanyl-L-aspartate diffusion extracellular to periplasm (ALAASPtex)
   L-alanyl-L-aspartate [extracellular space] <=> L-alanyl-L-aspartate [periplasm]

8. L-alanyl-L-aspartate transport via ABC system, periplasmatic (ALAASPabcpp)
   L-alanyl-L-aspartate [periplasm] + ATP [cytosol] + H2O [cytosol] => ADP [cytosol] + L-alanyl-L-aspartate [cytosol] + H+ [cytosol] + phosphate [cytosol]

9. L-alanyl-L-glutamine diffusion extracellular to periplasm (ALAGLNtex)
   L-alanyl-L-glutamine [extracellular space] <=> L-alanyl-L-glutamine [periplasm]

10. L-alanyl-L-glutamine transport via ABC system, periplasmatic (ALAGLNabcpp)
   L-alanyl-L-glutamine [periplasm] + ATP [cytosol] + H2O [cytosol] => ADP [cytosol] + L-alanyl-L-glutamine [cytosol] + H+ [cytosol] + phosphate [cytosol]

11. L-alanyl-L-glutamate diffusion extracellular to periplasm (ALAGLUtex)
   L-alanyl-L-glutamate [extracellular space] <=> L-alanyl-L-glutamate [periplasm]

12. L-alanyl-L-glutamate transport via ABC system, periplasmatic (ALAGLUabcpp)
   L-alanyl-L-glutamate [periplasm] + ATP [cytosol] + H2O [cytosol] => ADP [cytosol] + L-alanyl-L-glutamate [cytosol] + H+ [cytosol] + phosphate [cytosol]

13. L-alanylglycine diffusion extracellular to periplasm (ALAGLYtex)
   L-alanylglycine [extracellular space] <=> L-alanylglycine [periplasm]

14. L-alanylglycine transport via ABC system, periplasmatic (ALAGLYabcpp)
   L-alanylglycine [periplasm] + ATP [cytosol] + H2O [cytosol] => ADP [cytosol] + L-alanylglycine [cytosol] + H+ [cytosol] + phosphate [cytosol]

15. L-alanyl-L-histidine diffusion extracellular to periplasm (ALAHIStex)
   L-alanyl-L-histidine [extracellular space] <=> L-alanyl-L-histidine [periplasm]

16. L-alanyl-L-histidine transport via ABC system, periplasmatic (ALAHISabcpp)
   L-alanyl-L-histidine [periplasm] + ATP [cytosol] + H2O [cytosol] => ADP [cytosol] + L-alanyl-L-histidine [cytosol] + H+ [cytosol] + phosphate [cytosol]

17. L-alanyl-L-leucine diffusion extracellular to periplasm (ALALEUtex)
   L-alanyl-L-leucine [extracellular space] <=> L-alanyl-L-leucine [periplasm]

18. L-alanyl-L-leucine transport via ABC system, periplasmatic (ALALEUabcpp)
   L-alanyl-L-leucine [periplasm] + ATP [cytosol] + H2O [cytosol] => ADP [cytosol] + L-alanyl-L-leucine [cytosol] + H+ [cytosol] + phosphate [cytosol]

19. L-alanyl-L-threonine diffusion extracellular to periplasm (ALATHRtex)
   L-alanyl-L-threonine [extracellular space] <=> L-alanyl-L-threonine [periplasm]

20. L-alanyl-L-threonine transport via ABC system, periplasmatic (ALATHRabcpp)
   L-alanyl-L-threonine [periplasm] + ATP [cytosol] + H2O [cytosol] => ADP [cytosol] + L-alanyl-L-threonine [cytosol] + H+ [cytosol] + phosphate [cytosol]

21. D-alanine diffusion extracellular to periplasm (ALA_Dtex)
   D-alanine [extracellular space] <=> D-alanine [periplasm]

22. D-Alanine Transport via Proton Symport, periplasmatic (DALAt2rpp)
   D-alanine [periplasm] + H+ [periplasm] <=> D-alanine [cytosol] + H+ [cytosol]

23. L-alanine diffusion extracellular to periplasm (ALA_Ltex)
   L-alanine [extracellular space] <=> L-alanine [periplasm]

24. L-alanine transport in via proton symport, periplasmatic (ALAt2pp)
   L-alanine [periplasm] + H+ [periplasm] => L-alanine [cytosol] + H+ [cytosol]

25. Alanine-Sodium symporter, periplasmatic (ALAt4rpp)
   L-alanine [periplasm] + Sodium [periplasm] <=> L-alanine [cytosol] + Sodium [cytosol]

26. Allantoin diffusion extracellular to periplasm (ALLTNtex)
   Allantoin [extracellular space] <=> Allantoin [periplasm]

27. Allatoin transport in via proton symport, periplasmatic (ALLTNt2rpp)
   Allantoin [periplasm] + H+ [periplasm] <=> Allantoin [cytosol] + H+ [cytosol]

28. Arbutin diffusion extracellular to periplasm (ARBTtex)
   Arbutin [extracellular space] <=> Arbutin [periplasm]

29. arbutin transport via PEP:Pyr PTS, periplasmatic (ARBTptspp)
   Arbutin [periplasm] + Phosphoenolpyruvate [cytosol] => Arbutin 6-phosphate [cytosol] + Pyruvate [cytosol]

30. L-arginine diffusion extracellular to periplasm (ARG_Ltex)
   L-arginine [extracellular space] <=> L-arginine [periplasm]

31. Y+Lat2 Utilized Transport, periplasmatic (r1667pp)
   L-arginine [periplasm] + Ornithine [cytosol] <=> L-arginine [cytosol] + Ornithine [periplasm]

32. ornithine transport via ABC system, periplasmatic (ORNabcpp), EC 3.6.3.21
   ATP [cytosol] + H2O [cytosol] + Ornithine [periplasm] => ADP [cytosol] + H+ [cytosol] + Ornithine [cytosol] + phosphate [cytosol]

33. Ornithine diffusion extracellular to periplasm (ORNtex)
   Ornithine [extracellular space] <=> Ornithine [periplasm]

34. butanol diffusion extracellular to periplasm (BTOHtex)
   butanol [extracellular space] <=> butanol [periplasm]

35. Butanol transport via proton symport, reversible, periplasmatic (BTOHt2rpp)
   butanol [periplasm] + H+ [periplasm] <=> butanol [cytosol] + H+ [cytosol]

36. butanesulfonate diffusion extracellular to periplasm (BUTSO3tex)
   butanesulfonate [extracellular space] <=> butanesulfonate [periplasm]

37. butanesulfonate transport via ABC system, periplasmatic (BUTSO3abcpp)
   ATP [cytosol] + butanesulfonate [periplasm] + H2O [cytosol] => ADP [cytosol] + butanesulfonate [cytosol] + H+ [cytosol] + phosphate [cytosol]

38. butyrate diffusion extracellular to periplasm (BUTtex)
   Butyrate [extracellular space] <=> Butyrate [periplasm]

39. Butyrate Transport via Proton Symport, Reversible, periplasmatic (BUTt2rpp)
   Butyrate [periplasm] + H+ [periplasm] <=> Butyrate [cytosol] + H+ [cytosol]

40. Benzamide transport via proton symport, periplasm (BZAMt2rpp)
   Benzamide [periplasm] + H+ [periplasm] <=> Benzamide [cytosol] + H+ [cytosol]

41. beta-glucuronidase reaction product export Benzoate, periplasmatic (BZtepp)
   benzoate [cytosol] => benzoate [periplasm]

42. benzoate diffusion extracellular to periplasm (BZtex)
   benzoate [extracellular space] <=> benzoate [periplasm]

43. calcium(2+) diffusion extracellular to periplasm (CA2tex), EC 3.6.3.8
   calcium(2+) [extracellular space] <=> calcium(2+) [periplasm]

44. Calcium transport via proton antiport, irreversible, periplasmatic (CAt4ipp)
   calcium(2+) [periplasm] + H+ [cytosol] => calcium(2+) [cytosol] + H+ [periplasm]

45. cadmium transport out via ABC system, periplasmatic (CD2abc1pp)
   ATP [cytosol] + Cadmium [cytosol] + H2O [cytosol] => ADP [cytosol] + Cadmium [periplasm] + H+ [cytosol] + phosphate [cytosol]

46. Cadmium diffusion extracellular to periplasm (CD2tex)
   Cadmium [extracellular space] <=> Cadmium [periplasm]

47. L-cysteinylglycine diffusion extracellular to periplasm (CGLYtex)
   L-cysteinylglycine [extracellular space] <=> L-cysteinylglycine [periplasm]

48. L-cysteinylglycine transport via ABC system, periplasmatic (CGLYabcpp)
   ATP [cytosol] + L-cysteinylglycine [periplasm] + H2O [cytosol] => ADP [cytosol] + L-cysteinylglycine [cytosol] + H+ [cytosol] + phosphate [cytosol]

49. Choline sulfate diffusion extracellular to periplasm (CHOLStex)
   Choline sulfate [extracellular space] <=> Choline sulfate [periplasm]

50. Choline ABC transport, periplasmatic (CHOLabcpp)
   ATP [cytosol] + Choline sulfate [periplasm] + H2O [cytosol] => ADP [cytosol] + Choline sulfate [cytosol] + H+ [cytosol] + phosphate [cytosol]

51. Choline diffusion extracellular to periplasm (CHOLtex)
   Choline [extracellular space] <=> Choline [periplasm]

52. choline transport via ABC system, periplasmatic (CHLabcpp)
   ATP [cytosol] + Choline [periplasm] + H2O [cytosol] => ADP [cytosol] + Choline [cytosol] + H+ [cytosol] + phosphate [cytosol]

53. Chloride diffusion extracellular to periplasm (CLtex)
   Chloride [extracellular space] <=> Chloride [periplasm]

54. Major Facilitator(MFS) TCDB:2.A.1.14.6, periplasmatic (r2137pp)
   Chloride [periplasm] <=> Chloride [cytosol]

55. carbon dioxide diffusion extracellular to periplasm (CO2tex)
   CO2 [extracellular space] <=> CO2 [periplasm]

56. CO2 Transporter via Diffusion, periplasmatic (CO2tpp)
   CO2 [periplasm] <=> CO2 [cytosol]

57. Co2+ diffusion extracellular to periplasm (COBALT2tex)
   Co2+ [extracellular space] <=> Co2+ [periplasm]

58. cobalt transport in/out via permease (no H+), periplasmatic (COBALTt5pp)
   Co2+ [cytosol] <=> Co2+ [periplasm]

59. L-Carnitine diffusion extracellular to periplasm (CRNtex)
   L-Carnitine [extracellular space] <=> L-Carnitine [periplasm]

60. L-carnitine transport via ABC system, periplasmatic (CRNabcpp)
   ATP [cytosol] + L-Carnitine [periplasm] + H2O [cytosol] => ADP [cytosol] + L-Carnitine [cytosol] + H+ [cytosol] + phosphate [cytosol]

61. chromate transport out via proton antiport, periplasmatic (CRO4t3pp)
   chromate [cytosol] + H+ [periplasm] <=> chromate [periplasm] + H+ [cytosol]

62. chromate diffusion extracellular to periplasm (CRO4tex)
   chromate [extracellular space] <=> chromate [periplasm]

63. cytosine diffusion extracellular to periplasm (CSNtex)
   cytosine [extracellular space] <=> cytosine [periplasm]

64. cytosine transport in via proton symport, periplasmatic (CSNt2pp)
   cytosine [periplasm] + H+ [periplasm] => cytosine [cytosol] + H+ [cytosol]

65. Cu2+ diffusion extracellular to periplasm (CU2tex)
   Cu2+ [extracellular space] <=> Cu2+ [periplasm]

66. Copper transport via ABC system, periplasmatic (Cuabcpp)
   ATP [cytosol] + Cu2+ [periplasm] + H2O [cytosol] => ADP [cytosol] + Cu2+ [cytosol] + H+ [cytosol] + phosphate [cytosol]

67. Copper export via ATPase, periplasmatic (Cut1pp)
   ATP [cytosol] + Cu2+ [cytosol] + H2O [cytosol] => ADP [cytosol] + Cu2+ [periplasm] + H+ [cytosol] + phosphate [cytosol]

68. 2-deoxy-D-ribose diffusion extracellular to periplasm (DRIBtex)
   2-deoxy-D-ribose [extracellular space] <=> 2-deoxy-D-ribose [periplasm]

69. Deoxyribose transport via ABC system, periplasmatic (DRIBabcpp)
   ATP [cytosol] + 2-deoxy-D-ribose [periplasm] + H2O [cytosol] => ADP [cytosol] + 2-deoxy-D-ribose [cytosol] + H+ [cytosol] + phosphate [cytosol]

70. ethanesulfonate diffusion extracellular to periplasm (ETHSO3tex)
   ethanesulfonate [extracellular space] <=> ethanesulfonate [periplasm]

71. ethanesulfonate transport via ABC system, periplasmatic (ETHSO3abcpp)
   ATP [cytosol] + ethanesulfonate [periplasm] + H2O [cytosol] => ADP [cytosol] + ethanesulfonate [cytosol] + H+ [cytosol] + phosphate [cytosol]

72. Fe2+ diffusion extracellular to periplasm (FE2tex)
   Fe2+ [extracellular space] <=> Fe2+ [periplasm]

73. iron (II) transport via ABC system, periplasmatic (FE2abcpp)
   ATP [cytosol] + Fe2+ [periplasm] + H2O [cytosol] => ADP [cytosol] + Fe2+ [cytosol] + H+ [cytosol] + phosphate [cytosol]

74. Fe3+ diffusion extracellular to periplasm (FE3tex)
   Fe3+ [extracellular space] <=> Fe3+ [periplasm]

75. iron (III) transport via ABC system, periplasmatic (FE3abcpp), EC 3.6.3.30
   ATP [cytosol] + Fe3+ [periplasm] + H2O [cytosol] => ADP [cytosol] + Fe3+ [cytosol] + H+ [cytosol] + phosphate [cytosol]

76. Folate diffusion extracellular to periplasm (FOLtex)
   Folate [extracellular space] <=> Folate [periplasm]

77. FOLt, periplasmatic (FOLtpp)
   Folate [periplasm] + H+ [periplasm] <=> Folate [cytosol] + H+ [cytosol]

78. Formate diffusion extracellular to periplasm (FORtex)
   Formate [extracellular space] <=> Formate [periplasm]

79. formate transport in via proton symport, periplasmatic (FORt2rpp)
   Formate [periplasm] + H+ [periplasm] <=> Formate [cytosol] + H+ [cytosol]

80. D-Fructose diffusion extracellular to periplasm (FRUtex)
   D-Fructose [extracellular space] <=> D-Fructose [periplasm]

81. D-fructose transport via PEP:Pyr PTS, periplasmatic (FRUptspp)
   D-Fructose [periplasm] + Phosphoenolpyruvate [cytosol] => D-Fructose 1-phosphate [cytosol] + Pyruvate [cytosol]

82. Fumarate diffusion extracellular to periplasm (FUMtex)
   Fumarate [extracellular space] <=> Fumarate [periplasm]

83. fumarate reversible transport via symport, periplasmatic (FUMt2rpp)
   Fumarate [periplasm] + H+ [periplasm] <=> Fumarate [cytosol] + H+ [cytosol]

84. galactitol diffusion extracellular to periplasm (GALTtex)
   galactitol [extracellular space] <=> galactitol [periplasm]

85. Galactitol transport via PEP:Pyr PTS, periplasmatic (GALTptspp)
   galactitol [periplasm] + Phosphoenolpyruvate [cytosol] => Galactitol 1-phosphate [cytosol] + Pyruvate [cytosol]

86. D-Galactose diffusion extracellular to periplasm (GALtex)
   D-Galactose [extracellular space] <=> D-Galactose [periplasm]

87. D-galactose transport via ABC system, periplasmatic (GALabcpp), EC 3.6.3.17
   ATP [cytosol] + D-Galactose [periplasm] + H2O [cytosol] => ADP [cytosol] + D-Galactose [cytosol] + H+ [cytosol] + phosphate [cytosol]

88. D-Glucosamine diffusion extracellular to periplasm (GAMtex)
   D-Glucosamine [extracellular space] <=> D-Glucosamine [periplasm]

89. D-glucosamine transport via PEP:Pyr PTS, periplasmatic (GAMptspp)
   D-Glucosamine [periplasm] + Phosphoenolpyruvate [cytosol] => D-Glucosamine 6-phosphate [cytosol] + Pyruvate [cytosol]

90. D-glucose diffusion extracellular to periplasm (GLC_Dtex)
   D-glucose [extracellular space] <=> D-glucose [periplasm]

91. D-glucose transport via PEP:Pyr PTS, periplasmatic (GLCptspp)
   D-glucose [periplasm] + Phosphoenolpyruvate [cytosol] => D-Glucose 6-phosphate [cytosol] + Pyruvate [cytosol]

92. Glutarate diffusion extracellular to periplasm (GLUTARtex)
   Glutarate [extracellular space] <=> Glutarate [periplasm]

93. Glutarate transport via proton symport, reversible, periplasmatic (GLUTARt2rpp)
   Glutarate [periplasm] + H+ [periplasm] <=> Glutarate [cytosol] + H+ [cytosol]

94. L-glutamate diffusion extracellular to periplasm (GLU_Ltex)
   L-glutamate [extracellular space] <=> L-glutamate [periplasm]

95. L-glutamate transport via proton symport, reversible, periplasmatic (GLUt2rpp)
   L-glutamate [periplasm] + H+ [periplasm] <=> L-glutamate [cytosol] + H+ [cytosol]

96. Major Facilitator (Mfs) Tcdb:2.A.18.6.3, periplasmatic (r1144pp)
   L-glutamate [periplasm] + Sodium [periplasm] => L-glutamate [cytosol] + Sodium [cytosol]

97. Glycyl-L-asparagine diffusion extracellular to periplasm (GLYASNtex)
   Glycyl-L-asparagine [extracellular space] <=> Glycyl-L-asparagine [periplasm]

98. Glycyl-L-asparagine transport via ABC system, periplasmatic (GLYASNabcpp)
   ATP [cytosol] + Glycyl-L-asparagine [periplasm] + H2O [cytosol] => ADP [cytosol] + Glycyl-L-asparagine [cytosol] + H+ [cytosol] + phosphate [cytosol]

99. Glycyl-L-aspartate diffusion extracellular to periplasm (GLYASPtex)
   Glycyl-L-aspartate [extracellular space] <=> Glycyl-L-aspartate [periplasm]

100. Glycyl-L-aspartate transport via ABC system, periplasmatic (GLYASPabcpp)
   ATP [cytosol] + Glycyl-L-aspartate [periplasm] + H2O [cytosol] => ADP [cytosol] + Glycyl-L-aspartate [cytosol] + H+ [cytosol] + phosphate [cytosol]

101. glycine betaine diffusion extracellular to periplasm (GLYBtex)
   glycine betaine [extracellular space] <=> glycine betaine [periplasm]

102. Glycine betaine transport via ABC system, periplasmatic (GLYBabcpp)
   ATP [cytosol] + glycine betaine [periplasm] + H2O [cytosol] => ADP [cytosol] + glycine betaine [cytosol] + H+ [cytosol] + phosphate [cytosol]

103. Gly-Cys diffusion extracellular to periplasm (GLYCYStex)
   Gly-Cys [extracellular space] <=> Gly-Cys [periplasm]

104. Gly-Cys ABC transporter, periplasmatic (GLYCYSabcpp)
   ATP [cytosol] + Gly-Cys [periplasm] + H2O [cytosol] => ADP [cytosol] + Gly-Cys [cytosol] + H+ [cytosol] + phosphate [cytosol]

105. Glycyl-L-glutamine diffusion extracellular to periplasm (GLYGLNtex)
   Glycyl-L-glutamine [extracellular space] <=> Glycyl-L-glutamine [periplasm]

106. Glycyl-L-glutamine transport via ABC system, periplasmatic (GLYGLNabcpp)
   ATP [cytosol] + Glycyl-L-glutamine [periplasm] + H2O [cytosol] => ADP [cytosol] + Glycyl-L-glutamine [cytosol] + H+ [cytosol] + phosphate [cytosol]

107. Glycyl-L-glutamate diffusion extracellular to periplasm (GLYGLUtex)
   Glycyl-L-glutamate [extracellular space] <=> Glycyl-L-glutamate [periplasm]

108. Glycyl-L-glutamate transport via ABC system, periplasmatic (GLYGLUabcpp)
   ATP [cytosol] + Glycyl-L-glutamate [periplasm] + H2O [cytosol] => ADP [cytosol] + Glycyl-L-glutamate [cytosol] + H+ [cytosol] + phosphate [cytosol]

109. Glycylleucine diffusion extracellular to periplasm (GLYLEUtex)
   Glycylleucine [extracellular space] <=> Glycylleucine [periplasm]

110. Transport of Glycylleucine by the Apical Pept1 Amino Acid Transporters, periplasmatic (GLYLEUPEPT1tcpp)
   Glycylleucine [periplasm] + H+ [periplasm] => Glycylleucine [cytosol] + H+ [cytosol]

111. Glycyl-L-methionine diffusion extracellular to periplasm (GLYMETtex)
   Glycyl-L-methionine [extracellular space] <=> Glycyl-L-methionine [periplasm]

112. Glycyl-L-methionine transport via ABC system, periplasmatic (GLYMETabcpp)
   ATP [cytosol] + Glycyl-L-methionine [periplasm] + H2O [cytosol] => ADP [cytosol] + Glycyl-L-methionine [cytosol] + H+ [cytosol] + phosphate [cytosol]

113. Glycylphenylalanine diffusion extracellular to periplasm (GLYPHEtex)
   Glycylphenylalanine [extracellular space] <=> Glycylphenylalanine [periplasm]

114. Glycyl-L-phenylalanine transport via ABC system, periplasmatic (GLYPHEabcpp)
   ATP [cytosol] + Glycylphenylalanine [periplasm] + H2O [cytosol] => ADP [cytosol] + Glycylphenylalanine [cytosol] + H+ [cytosol] + phosphate [cytosol]

115. Glycylproline diffusion extracellular to periplasm (GLYPROtex)
   Glycylproline [extracellular space] <=> Glycylproline [periplasm]

116. Glycyl-L-proline transport via ABC system, periplasmatic (GLYPROabcpp)
   ATP [cytosol] + Glycylproline [periplasm] + H2O [cytosol] => ADP [cytosol] + Glycylproline [cytosol] + H+ [cytosol] + phosphate [cytosol]

117. Glycyl-L-tyrosine diffusion extracellular to periplasm (GLYTYRtex)
   Glycyl-L-tyrosine [extracellular space] <=> Glycyl-L-tyrosine [periplasm]

118. Glycyl-L-tyrosine transport via ABC system, periplasmatic (GLYTYRabcpp)
   ATP [cytosol] + Glycyl-L-tyrosine [periplasm] + H2O [cytosol] => ADP [cytosol] + Glycyl-L-tyrosine [cytosol] + H+ [cytosol] + phosphate [cytosol]

119. Glycine diffusion extracellular to periplasm (GLYtex)
   Glycine [extracellular space] <=> Glycine [periplasm]

120. glycine reversible transport via sodium symport, periplasmatic (GLYt4rpp)
   Glycine [periplasm] + Sodium [periplasm] <=> Glycine [cytosol] + Sodium [cytosol]

121. Water diffusion extracellular to periplasm (H2Otex)
   H2O [extracellular space] <=> H2O [periplasm]

122. H2O Transport via Diffusion, periplasmatic (H2Otpp)
   H2O [periplasm] <=> H2O [cytosol]

123. Hydrogen sulfide diffusion extracellular to periplasm (H2Stex)
   Hydrogen sulfide [extracellular space] <=> Hydrogen sulfide [periplasm]